MapMan bin: RNA biosynthesis > RNA polymerase II-dependent transcription > transcription co-activation > MEDIATOR complex > middle module > component MED31
Species: Cucumis sativus L.
Database: MapMan bin assignment (PLAZA 5.0)
Identifier: 15.3.4.4.2.6
Parent bin: RNA biosynthesis > RNA polymerase II-dependent transcription > transcription co-activation > MEDIATOR complex > middle module

Genes assigned to this bin (1):
- CsaV3_4G004400
